Propanoyl-CoA degradation in Limimaricola pyoseonensis

Class: Metabolic intermediate metabolism. Proteins placed by automatic annotation (unreviewed entries).

Sub-pathway: succinyl-CoA from propanoyl-CoA
Step 1 of 3: propionyl-CoA carboxylase (EC 6.4.1.3). Genes: SAMN04488567_0624 (A0A1G6ZQL4)
  propanoyl-CoA + hydrogencarbonate + ATP = (S)-methylmalonyl-CoA + ADP + phosphate + H(+) [RHEA:23720]
